Arachidonic acid metabolism in Delftia sp. (strain Cs1-4)
Subsystem of Path2Models BMID000000141343, a genome-scale metabolic model of Delftia sp. (strain Cs1-4). It holds 4 reactions and 12 genes.
The model assigns no subsystems; reactions are grouped by the KEGG pathway of their KEGG reaction, so a group may be only a fragment of its pathway. Arrows are two-way because the pipeline did not curate directions.

- 15(S)-HPETE(1-) + 2 glutathione <-> glutathione disulfide(2-) + H2O + 15(S)-HETE(1-) in the intracellular. Glutathione: 15-HPETE oxidoreductase (EC 1.11.1.9), encoded by DelCs14_5638. KEGG R07035.
- 2 glutathione + 5(S)-HPTE <-> glutathione disulfide(2-) + H2O + 5-hydroxy-6E,8Z,11Z,14Z-icosatetraenoate in the intracellular. Glutathione: 5-HPETE oxidoreductase (EC 1.11.1.9), encoded by DelCs14_5638. KEGG R07034.
- arachidonate + 1-acylglycerophosphocholine <-> a 1,2-diacyl-sn-glycero-3-phosphocholine + H2O in the intracellular. Phosphatidylcholine 2-acylhydrolase (EC 3.1.1.4), encoded by DelCs14_0496. KEGG R01317.
- H(+) + an L-amino acid + leukotriene C4 <-> 5-L-glutamyl amino acid + leukotriene D4 in the intracellular. (5-Glutamyl)-peptide:amino-acid 5-glutamyltransferase (EC 2.3.2.2), encoded by DelCs14_2248 or DelCs14_3039 or DelCs14_4564 or DelCs14_5097 or DelCs14_5756 or MetaCyc_GH2F_5179_MONOMER or MetaCyc_GH2F_2295_MONOMER or MetaCyc_GH2F_3091_MONOMER or MetaCyc_GH2F_4639_MONOMER or MetaCyc_GH2F_5839_MONOMER. KEGG R03867.

Genes: DelCs14_5638, DelCs14_0496, DelCs14_2248, DelCs14_3039, DelCs14_4564, DelCs14_5097, DelCs14_5756, MetaCyc_GH2F_5179_MONOMER, MetaCyc_GH2F_2295_MONOMER, MetaCyc_GH2F_3091_MONOMER, MetaCyc_GH2F_4639_MONOMER, MetaCyc_GH2F_5839_MONOMER